Organism: Phellinidium pouzarii. Proteins placed by automatic annotation (unreviewed entries).

Sub-pathway: N-acetyl-alpha-D-glucosamine 1-phosphate from alpha-D-glucosamine 6-phosphate (route I)
Step 2 of 2: phosphoacetylglucosamine mutase (EC 5.4.2.3). Genes: EW145_g799 (A0A4S4LGY1)
  N-acetyl-alpha-D-glucosamine 1-phosphate = N-acetyl-D-glucosamine 6-phosphate [RHEA:23804]

Sub-pathway: alpha-D-glucosamine 6-phosphate from D-fructose 6-phosphate
Step 1 of 1: glutamine--fructose-6-phosphate transaminase (isomerizing) (EC 2.6.1.16). Genes: EW145_g4378 (A0A4S4L3N9)
  D-fructose 6-phosphate + L-glutamine = D-glucosamine 6-phosphate + L-glutamate [RHEA:13237]

Pathway: UDP-N-acetyl-alpha-D-glucosamine biosynthesis (nucleotide-sugar biosynthesis) in Phellinidium pouzarii.
